LPS core biosynthesis in Limimaricola cinnabarinus

Class: Bacterial outer membrane biogenesis. Proteins placed by automatic annotation (unreviewed entries).

Member: lipid IVA 3-deoxy-D-manno-octulosonic acid transferase (EC 2.4.99.12). Genes: CJ301_10835 (A0A2G1MF95), CJ301_02550 (A0A2G1MKW7)
  lipid IVA (E. coli) + CMP-3-deoxy-beta-D-manno-octulosonate = alpha-Kdo-(2->6)-lipid IVA (E. coli) + CMP + H(+) [RHEA:28066]
